# Quorum sensing - Shigella sp. PAMC 28760
KEGG pathway shq02024
Organism: Shigella sp. PAMC 28760 (Prokaryotes > Bacteria > Enterobacteria > Shigella)
The steps and any description are KEGG's general ones. This genome's genes are matched to them by orthology.
Class: Cellular Processes > Cellular community - prokaryotes

Interactions and regulation (reference wiring, genes placed by orthology):
  A0259_18865 [qseC] activates A0259_18860 [qseB], A0259_07155 [kdpE] and A0259_16495 [glrR] by phosphorylation.
  A0259_18860 [qseB] induces expression of A0259_13585 [flhD] and A0259_13580 [flhC].
  A0259_16505 [glrK] activates A0259_16495 [glrR] by phosphorylation.
  A0259_17025 [luxS] is linked to R-THMF (relation type not given).
  A0259_20535 [crp] induces expression of A0259_01840 [zur].

Genes:
  A0259_17025: S-ribosylhomocysteinase [K07173; EC 4.4.1.21]
  hfq (A0259_02500): RNA-binding protein Hfq [K03666]
  A0259_10400: anthranilate synthase [K01657; EC 4.1.3.27]
  A0259_07505: 3-deoxy-7-phosphoheptulonate synthase [K01626; EC 2.5.1.54]
  A0259_12575: 3-deoxy-7-phosphoheptulonate synthase [K01626; EC 2.5.1.54]
  A0259_16760: phospho-2-dehydro-3-deoxyheptonate aldolase [K01626; EC 2.5.1.54]
  A0259_18865: two-component system sensor histidine kinase QseC [K07645; EC 2.7.13.3]
  A0259_18860: DNA-binding response regulator [K07666]
  A0259_16505: two-component sensor histidine kinase [K07711; EC 2.7.13.3]
  A0259_16495: response regulator GlrR [K07715]
  A0259_13585: flagellar transcriptional activator FlhD [K02403]
  A0259_13580: transcriptional activator FlhC [K02402]
  A0259_07155: DNA-binding response regulator [K07667]
  A0259_11515: glutamate decarboxylase [K01580; EC 4.1.1.15]
  A0259_21365: glutamate decarboxylase [K01580; EC 4.1.1.15]
  A0259_11510: glutamate:gamma-aminobutyrate antiporter [K20265]
  A0259_11625: autoinducer 2-binding protein lsrB [K10555]
  A0259_11620: histidine kinase [K10557]
  A0259_11630: autoinducer 2 aldolase [K08321; EC 2.3.1.245]
  A0259_11635: autoinducer-2 (AI-2) modifying protein LsrG [K11530; EC 5.3.1.32]
  A0259_11245: spermidine/putrescine ABC transporter substrate-binding protein [K02055]
  A0259_11260: spermidine/putrescine ABC transporter permease [K02053]
  A0259_11255: spermidine/putrescine ABC transporter permease [K02054]
  A0259_11250: polyamine ABC transporter ATP-binding protein [K02052]
  A0259_21045: leucine ABC transporter subunit substrate-binding protein LivK [K01999]
  A0259_21060: leucine ABC transporter subunit substrate-binding protein LivK [K01999]
  A0259_21040: branched-chain amino acid transporter permease subunit LivH [K01997]
  livM (A0259_21035): branched-chain amino acid ABC transporter permease [K01998]
  livG (A0259_21030): ABC transporter ATP-binding protein [K01995]
  livF (A0259_21025): ABC transporter ATP-binding protein [K01996]
  A0259_10540: RNase II stability modulator [K14051; EC 3.1.4.52]
  A0259_13110: long-chain fatty acid--CoA ligase [K01897; EC 6.2.1.3]
  A0259_20535: Crp/Fnr family transcriptional regulator [K10914]
  A0259_01840: transcriptional repressor [K09823]
  ribA (A0259_10495): GTP cyclohydrolase [K01497; EC 3.5.4.25]
  ribD (A0259_05715): bifunctional diaminohydroxyphosphoribosylaminopyrimidine deaminase/5-amino-6-(5-phosphoribosylamino)uracil reductase [K11752; EC 3.5.4.26, 1.1.1.193]
  A0259_11285: hypothetical protein [K09936]
  A0259_10290: oligopeptide ABC transporter substrate-binding protein OppA [K15580]
  A0259_10780: oligopeptide ABC transporter substrate-binding protein OppA [K15580]
  oppB (A0259_10295): oligopeptide transporter permease [K15581]
  A0259_10300: peptide ABC transporter permease [K15582]
  oppD (A0259_10305): oligopeptide transporter ATP-binding component [K15583]
  A0259_10310: oligopeptide ABC transporter ATP-binding protein OppF [K10823]
  A0259_11485: peptide ABC transporter substrate-binding protein [K02035]
  A0259_18835: ABC transporter substrate-binding protein [K02035]
  A0259_11480: peptide ABC transporter permease [K02033]
  A0259_11475: D-ala-D-ala transporter subunit [K02034]
  A0259_11470: peptide ABC transporter substrate-binding protein [K02031]
  A0259_11465: peptide ABC transporter ATP-binding protein [K02032]
  A0259_22520: membrane protein insertase YidC [K03217]
  secE (A0259_01490): preprotein translocase subunit SecE [K03073]
  secG (A0259_19625): preprotein translocase subunit SecG [K03075]
  secY (A0259_20240): preprotein translocase subunit SecY [K03076]
  yajC (A0259_05675): preprotein translocase subunit YajC [K03210]
  secA (A0259_04325): preprotein translocase subunit SecA [K03070; EC 7.4.2.8]
  A0259_21080: signal recognition particle-docking protein FtsY [K03110]
  A0259_21915: preprotein translocase subunit SecB [K03071]
  A0259_16805: signal recognition particle protein [K03106; EC 3.6.5.4]
